Organism: Mus musculus (translated from human by orthology)
Evidence: text mining, prediction, high-throughput screens or automatic expansion of pathway diagrams; not curated as such by hand

Text-mined or predicted regulation:
1. Transcription factors without a cited paper, each regulates transcription of [this gene product]: Ctcf, Ets1 [PAZAR, DoRothEA confidence D]

Target: Trav17
Identifier: A0A075B655